Organism: Prochlorococcus marinus str. MIT 9303. Proteins placed by automatic annotation (unreviewed entries).

Sub-pathway: D-fructose 6-phosphate from N-acetylneuraminate
Step 3 of 5: N-acylglucosamine-6-phosphate 2-epimerase (EC 5.1.3.9). Genes: P9303_06491 (A2C7E1)
  an N-acyl-D-glucosamine 6-phosphate = an N-acyl-D-mannosamine 6-phosphate [RHEA:23932]

Pathway: N-acetylneuraminate degradation (amino-sugar metabolism) in Prochlorococcus marinus str. MIT 9303.
